A KEGG organism pathway
Organism: Campylobacter fetus subsp. venerealis 84-112 (Prokaryotes > Bacteria > Campylobacterota > Campylobacter)
Genes are placed on KEGG's reference pathway by orthology. The organism may not use every step.

Genes
  CSG_1590: Endonuclease III [K10773; EC 3.2.2.-, 4.2.99.18]
  CSG_1140: Uracil-DNA glycosylase, family 1 [K03648; EC 3.2.2.27]
  CSG_2930: DNA-3-methyladenine glycosylase [K01246; EC 3.2.2.20]
  CSG_14100: G:T/U mismatch-specific uracil/thymine DNA-glycosylase [K03649; EC 3.2.2.28]
  CSG_1930: DNA polymerase, bacteriophage-type [K21929; EC 3.2.2.27]
  CSG_18520: Exodeoxyribonuclease III [K01142; EC 3.1.11.2]
  CSG_18050: Endonuclease IV [K01151; EC 3.1.21.2]
  CSG_16860: AP endonuclease, family 2 [K01151; EC 3.1.21.2]
  CSG_18850: Single-stranded-DNA-specific exonuclease RecJ [K07462; EC 3.1.-.-]
  CSG_8830: DNA ligase [K01972; EC 6.5.1.2]

This pathway is Base excision repair - Campylobacter fetus subsp. venerealis 84-112.
KEGG pathway cfz03410
Class: Genetic Information Processing > Replication and repair

Base excision repair (BER) is the predominant DNA damage repair pathway for the processing of small base lesions, derived from oxidation and alkylation damages. BER is normally defined as DNA repair initiated by lesion-specific DNA glycosylases and completed by either of the two sub-pathways: short-patch BER where only one nucleotide is replaced and long-patch BER where 2-13 nucleotides are replaced. Each sub-pathway of BER relies on the formation of protein complexes that assemble at the site of the DNA lesion and facilitate repair in a coordinated fashion. This process of complex formation appears to provide an increase in specificity and efficiency to the BER pathway, thereby facilitating the maintenance of genome integrity by preventing the accumulation of highly toxic repair intermediates.
